Organism: Coffea canephora
Source: MapMan bin assignment (PLAZA 5.0)

Arginine decarboxylase (1):
Cc02_g16860

Agmatine iminohydrolase (1):
Cc04_g07930

N-carbamoylputrescine amidohydrolase (1):
Cc01_g08990

MapMan bin: Polyamine metabolism > putrescine biosynthesis > plastidial/nuclear pathway
Identifier: 8.1.1
Parent bin: Polyamine metabolism > putrescine biosynthesis
Child terms with annotated genes: Polyamine metabolism > putrescine biosynthesis > plastidial/nuclear pathway > arginine decarboxylase (1); Polyamine metabolism > putrescine biosynthesis > plastidial/nuclear pathway > agmatine iminohydrolase (1); Polyamine metabolism > putrescine biosynthesis > plastidial/nuclear pathway > N-carbamoylputrescine amidohydrolase (1)
